Glycolysis (SMP0502651, PW528598)

Organism: Cedecea davisae DSM 4568
Category: Metabolite Pathway / Metabolic
Propagated by homology from SMP0290558

Description:
Glycolysis is a metabolic pathway consisting of ten reactions that convert glucose to pyruvate, releasing energy to form ATP and NADH. It occurs in two phases: the chemical priming phase and the energy-yielding phase. In the priming phase, D-glucose, which can be imported or derived from galactose metabolism, is phosphorylated to glucose-6-phosphate by a hexokinase-like enzyme, using ATP. This is then converted to fructose-6-phosphate, which is further phosphorylated to fructose-1,6-bisphosphate by 6-phosphofructokinase, also using ATP. Aldolase then splits fructose-1,6-bisphosphate into dihydroxyacetone phosphate and glyceraldehyde-3-phosphate, which can interconvert via triosephosphate isomerase. In the energy-yielding phase, glyceraldehyde-3-phosphate is converted to 1,3-bisphosphoglycerate by glyceraldehyde-3-phosphate dehydrogenase, producing NADH in the process. ATP is generated when 1,3-bisphosphoglycerate is converted to 3-phosphoglycerate. Further steps involve the conversion of 3-phosphoglycerate to 2-phosphoglycerate by phosphoglycerate mutase, followed by conversion to phosphoenolpyruvate by enolase. Finally, pyruvate kinase converts phosphoenolpyruvate to pyruvate, producing ATP in the process. Pyruvate then participates in further metabolic pathways, including pyruvate metabolism, tyrosine metabolism, and the synthesis of pantothenate and CoA.

Proteins:
Glucose-specific phosphotransferase enzyme IIA component; Phosphofructokinase; Fructose-bisphosphate aldolase; Membrane protein; Glutamine--fructose-6-phosphate aminotransferase [isomerizing]; Pyruvate kinase

Genes in the diagram:
HMPREF0201_00932, HMPREF0201_03297, HMPREF0201_02809, HMPREF0201_01694, HMPREF0201_00336, HMPREF0201_02545, bamC, glmS, HMPREF0201_02642, HMPREF0201_01773

Compounds and other labels in the diagram:
1,3-bisphosphoglycerate; 2-Phosphoglyceric acid; 3-Phosphoglyceric acid; Acetyl-CoA; Adenosine diphosphate; Adenosine triphosphate; D-Glucose; D-Glyceraldehyde 3-phosphate; Dihydroxyacetone phosphate; Fructose 1,6-bisphosphate; Fructose 6-phosphate; Hydrogen Ion; NAD; NADH; Phosphate; Phosphoenol pyruvate; Protein; Pyruvate; Pyruvic acid; Water